lysine biosynthesis II

Organism: Bacillus subtilis 168
Source: BsubCyc 2.6
This pathway was predicted computationally in this organism.

Identifier: PWY-2941
Pathway class: L-lysine Biosynthesis
Linked pathways: L-aspartate-semialdehyde -> homoserine biosynthesis
Key reactions: 2.3.1.89-RXN
Evidence: computational

Reaction steps:
1. L-aspartate + ATP => L-aspartyl-4-phosphate + ADP (EC 2.7.2.4; ASPARTATEKIN-RXN)
   enzyme: aspartokinase II alpha subunit (aa 1->408) and beta subunit (aa 246->408), encoded by lysC (BSU28470)
   enzyme: aspartokinase I (alpha and beta subunits), encoded by dapG (BSU16760)
   enzyme: aspartate kinase III, encoded by yclM (BSU03790)
2. H+ + NADPH + L-aspartyl-4-phosphate => NADP+ + phosphate + L-aspartate-semialdehyde (EC 1.2.1.11; ASPARTATE-SEMIALDEHYDE-DEHYDROGENASE-RXN)
   enzyme: aspartate-semialdehyde dehydrogenase, encoded by asd (BSU16750)
3. pyruvate + L-aspartate-semialdehyde => (2S,4S)-4-hydroxy-2,3,4,5-tetrahydrodipicolinate + H2O + H+ (EC 4.3.3.7; DIHYDRODIPICSYN-RXN)
   enzyme: dihydrodipicolinate synthase, encoded by dapA (BSU16770)
4. (2S,4S)-4-hydroxy-2,3,4,5-tetrahydrodipicolinate + NADPH + H+ => (S)-2,3,4,5-tetrahydrodipicolinate + NADP+ + H2O (EC 1.17.1.8; RXN-14014)
   no enzyme is linked to this step in the database
5. acetyl-CoA + (S)-2,3,4,5-tetrahydrodipicolinate + H2O => coenzyme A + L-2-acetamido-6-oxoheptanedioate (EC 2.3.1.89; 2.3.1.89-RXN)
   enzyme: tetrahydrodipicolinate N-acetyltransferase, encoded by dapH (BSU14180)
6. L-2-acetamido-6-oxoheptanedioate + L-glutamate => N-acetyl-L,L-2,6-diaminopimelate + 2-oxoglutarate (RXN-4822)
   no enzyme is linked to this step in the database
7. H2O + N-acetyl-L,L-2,6-diaminopimelate => L,L-diaminopimelate + acetate (EC 3.5.1.47; N-ACETYLDIAMINOPIMELATE-DEACETYLASE-RXN)
   enzyme: N-acetyl-diaminopimelate deacetylase, encoded by dapI (BSU14190)
8. L,L-diaminopimelate => meso-diaminopimelate (EC 5.1.1.7; DIAMINOPIMEPIM-RXN)
   enzyme: diaminopimelate epimerase, encoded by dapF (BSU32170)
9. H+ + meso-diaminopimelate => CO2 + L-lysine (EC 4.1.1.20; DIAMINOPIMDECARB-RXN)
   enzyme: diaminopimelate decarboxylase, encoded by lysA (BSU23380)

Genes (9): lysCA, dapG, thrD, asd, dapA, dapH, dapI, dapF, lysA
